# Nucleotide excision repair - Pterocles gutturalis (yellow-throated sandgrouse)
KEGG pathway pguu03420
Organism: Pterocles gutturalis (yellow-throated sandgrouse) (Eukaryotes > Animals > Birds > other Neoaves)
The steps and any description are KEGG's general ones. This genome's genes are matched to them by orthology.
Class: Genetic Information Processing > Replication and repair

Nucleotide excision repair (NER) is a mechanism to recognize and repair bulky DNA damage caused by compounds, environmental carcinogens, and exposure to UV-light. In humans hereditary defects in the NER pathway are linked to at least three diseases: xeroderma pigmentosum (XP), Cockayne syndrome (CS), and trichothiodystrophy (TTD). The repair of damaged DNA involves at least 30 polypeptides within two different sub-pathways of NER known as transcription-coupled repair (TCR-NER) and global genome repair (GGR-NER). TCR refers to the expedited repair of lesions located in the actively transcribed strand of genes by RNA polymerase II (RNAP II). In GGR-NER the first step of damage recognition involves XPC-hHR23B complex together with XPE complex (in prokaryotes, uvrAB complex). The following steps of GGR-NER and TCR-NER are similar.

Genes:
  CUL4B (104463035): cullin-4B [K10609]
  CUL4A (104472271): cullin-4A [K10609]
  DDB1 (104457996): DNA damage-binding protein 1 [K10610]
  DDB2 (104465277): DNA damage-binding protein 2 [K10140]
  XPC (104471480): DNA repair protein complementing XP-C cells [K10838]
  RAD23B (104458599): UV excision repair protein RAD23 homolog B [K10839]
  104462560: caltractin [K10840]
  104470794: centrin-2 [K10840]
  ERCC8 (104464374): DNA excision repair protein ERCC-8 isoform X1 [K10570]
  ERCC6 (104457497): DNA excision repair protein ERCC-6 [K10841]
  UVSSA (104460795): UV-stimulated scaffold protein A [K23720]
  POLR2B (104467105): DNA-directed RNA polymerase II subunit RPB2 [K03010; EC 2.7.7.6]
  POLR2C (104458839): DNA-directed RNA polymerase II subunit RPB3 [K03011]
  POLR2D (104460157): DNA-directed RNA polymerase II subunit RPB4 [K03012]
  POLR2E (104466077): LOW QUALITY PROTEIN: DNA-directed RNA polymerases I, II, and III subunit RPABC1 [K03013]
  POLR2H (104467761): DNA-directed RNA polymerases I, II, and III subunit RPABC3 isoform X1 [K03016]
  POLR2K (104469870): DNA-directed RNA polymerases I, II, and III subunit RPABC4 [K03009]
  POLR2M (104468958): protein GRINL1A [K21987]
  MNAT1 (104467887): CDK-activating kinase assembly factor MAT1 [K10842]
  CCNH (104468648): cyclin-H [K06634]
  ERCC3 (104458521): TFIIH basal transcription factor complex helicase XPB subunit [K10843; EC 5.6.2.4]
  GTF2H5 (104460867): general transcription factor IIH subunit 5 [K10845]
  GTF2H1 (104466887): general transcription factor IIH subunit 1 [K03141]
  104457541: general transcription factor IIH subunit 2 [K03142]
  GTF2H3 (104469784): general transcription factor IIH subunit 3 isoform X1 [K03143]
  ERCC5 (104460905): DNA repair protein complementing XP-G cells [K10846]
  XPA (104467039): DNA repair protein complementing XP-A cells [K10847]
  RPA1 (104471819): replication protein A 70 kDa DNA-binding subunit [K07466]
  RPA2 (104458915): replication protein A 32 kDa subunit [K10739]
  RPA3 (104469158): replication protein A 14 kDa subunit [K10740]
  ERCC4 (104464436): LOW QUALITY PROTEIN: DNA repair endonuclease XPF [K10848; EC 3.1.-.-]
  POLE2 (104458998): DNA polymerase epsilon subunit 2 [K02325; EC 2.7.7.7]
  POLE3 (104464576): DNA polymerase epsilon subunit 3 [K02326; EC 2.7.7.7]
  PCNA (104462761): proliferating cell nuclear antigen [K04802]
  104458528: replication factor C subunit 1-like [K10754]
  RFC4 (104457972): replication factor C subunit 4 [K10755]
  RFC2 (104470705): replication factor C subunit 2 [K10755]
  RFC5 (104459128): replication factor C subunit 5 [K10756]
  RFC3 (104472194): replication factor C subunit 3 [K10756]
